Fatty acid beta-oxidation in Psychroflexus salarius

Class: Lipid metabolism. Proteins placed by automatic annotation (unreviewed entries).

Member: 3-hydroxyacyl-CoA dehydrogenase (EC 1.1.1.35). Genes: SAMN05444278_101498 (A0A1M4T4Y1)
  a (3S)-3-hydroxyacyl-CoA + NAD(+) = a 3-oxoacyl-CoA + NADH + H(+) [RHEA:22432]
